Organism: Aquabacterium olei NBRC 110486, genome GCF_003100395.1 (Betaproteobacteria); 5 of 8 orthologous groups of one pathway present.

- CysN, Sulfate adenylyltransferase large subunit (COG2895; EC 2.7.7.4): DEH84_RS06455 (WP_109035833.1, 441 aa)
- CysH, Phosphoadenylyl sulfate (PAPS) reductase (COG0175; EC 1.8.4.8): DEH84_RS00145 (WP_109033750.1, 520 aa), DEH84_RS06460 (WP_109035835.1, 317 aa), DEH84_RS06465 (WP_109035837.1, 249 aa)
- CysI, Sulfite reductase beta subunit (hemoprotein) (COG0155; EC 1.8.1.2): DEH84_RS06475 (WP_109035841.1, 569 aa)
- CysE, Serine acetyltransferase (COG1045; EC 2.3.1.30): DEH84_RS09810 (WP_109038314.1, 265 aa)
- CysK, Cysteine synthase (COG0031; EC 2.5.1.47): DEH84_RS01810 (WP_109034202.1, 305 aa), DEH84_RS13080 (WP_109037246.1, 300 aa)
Not found in this genome: MET3 (COG2046), CysC (COG0529), CysJ (COG0369)

Pathway or system: Cysteine biosynthesis.
